Glutamicibacter_sp__S1_bc1__testmultiplegenomes_RAST_fbamodel_SEED_model (TheMEMOLab/SalmonMicrobialGenomeAtlas_SMGA): Reactions with no subsystem (part 1 of 2)
Organism: Glutamicibacter sp.
215 reactions and 238 genes.

1. succinate dehyrdogenase
   FADH2 + Ubiquinone-8 => FAD + H+ + Ubiquinol-8  (cytosol_0)
   Genes: Glutamicibacter_sp._S1_bc1__testmultiplegenomes.RAST.CDS.2707 or Glutamicibacter_sp._S1_bc1__testmultiplegenomes.RAST.CDS.2706

2. lactate oxidation, EC 1.1.2.3
   L-Lactate + Ubiquinone-8 => Pyruvate + Ubiquinol-8  (cytosol_0)
   Genes: Glutamicibacter_sp._S1_bc1__testmultiplegenomes.RAST.CDS.1479

3. UTP pyruvate 2 O phosphotransferase, EC 2.7.1.40
   Pyruvate + UTP => UDP + Phosphoenolpyruvate + H+  (cytosol_0)
   Genes: Glutamicibacter_sp._S1_bc1__testmultiplegenomes.RAST.CDS.399

4. CTP pyruvate 2 O phosphotransferase, EC 2.7.1.40
   Pyruvate + CTP => Phosphoenolpyruvate + H+ + CDP  (cytosol_0)
   Genes: Glutamicibacter_sp._S1_bc1__testmultiplegenomes.RAST.CDS.399

5. Glycolate oxidase
   Glycolate + Ubiquinone-8 => Glyoxalate + Ubiquinol-8  (cytosol_0)
   Genes: Glutamicibacter_sp._S1_bc1__testmultiplegenomes.RAST.CDS.1027 or Glutamicibacter_sp._S1_bc1__testmultiplegenomes.RAST.CDS.1026 or Glutamicibacter_sp._S1_bc1__testmultiplegenomes.RAST.CDS.2524

6. aldehyde dehydrogenase (glyoxylate, NAD)
   H2O + NAD + Glyoxalate <=> NADH + 2 H+ + Oxalate  (cytosol_0)
   Genes: Glutamicibacter_sp._S1_bc1__testmultiplegenomes.RAST.CDS.2584 or Glutamicibacter_sp._S1_bc1__testmultiplegenomes.RAST.CDS.1784 or Glutamicibacter_sp._S1_bc1__testmultiplegenomes.RAST.CDS.2120 or Glutamicibacter_sp._S1_bc1__testmultiplegenomes.RAST.CDS.1389 or Glutamicibacter_sp._S1_bc1__testmultiplegenomes.RAST.CDS.2721 or Glutamicibacter_sp._S1_bc1__testmultiplegenomes.RAST.CDS.2722 or Glutamicibacter_sp._S1_bc1__testmultiplegenomes.RAST.CDS.2042 or Glutamicibacter_sp._S1_bc1__testmultiplegenomes.RAST.CDS.2121 or Glutamicibacter_sp._S1_bc1__testmultiplegenomes.RAST.CDS.1034

7. RXN-13329
   NH3 + Glyoxalate => H2O + Iminoglycine  (cytosol_0)
   Genes: unknown gene

8. 3-Hydroxy-2-methylpropanoate:NAD+ oxidoreductase, EC 1.1.1.31
   NAD + 3-Hydroxyisobutyrate <=> NADH + H+ + 3-Oxo-2-methylpropanoate  (cytosol_0)
   Genes: (Glutamicibacter_sp._S1_bc1__testmultiplegenomes.RAST.CDS.2585 or Glutamicibacter_sp._S1_bc1__testmultiplegenomes.RAST.CDS.883 or Glutamicibacter_sp._S1_bc1__testmultiplegenomes.RAST.CDS.443 or Glutamicibacter_sp._S1_bc1__testmultiplegenomes.RAST.CDS.1502 or Glutamicibacter_sp._S1_bc1__testmultiplegenomes.RAST.CDS.232) or (Glutamicibacter_sp._S1_bc1__testmultiplegenomes.RAST.CDS.1145 or Glutamicibacter_sp._S1_bc1__testmultiplegenomes.RAST.CDS.1146 or Glutamicibacter_sp._S1_bc1__testmultiplegenomes.RAST.CDS.2173)

9. 2-Methyl-3-oxopropanoate:NAD+ oxidoreductase (CoA-propanoylating), EC 1.2.1.27
   NAD + CoA + 3-Oxo-2-methylpropanoate <=> NADH + CO2 + Propionyl-CoA  (cytosol_0)
   Genes: Glutamicibacter_sp._S1_bc1__testmultiplegenomes.RAST.CDS.1024

10. Dihydrolipoamide:NAD+ oxidoreductase, EC 1.8.1.4
   NAD + Dihydrolipoamide <=> NADH + H+ + Lipoamide  (cytosol_0)
   Genes: Glutamicibacter_sp._S1_bc1__testmultiplegenomes.RAST.CDS.2797 or Glutamicibacter_sp._S1_bc1__testmultiplegenomes.RAST.CDS.489 or Glutamicibacter_sp._S1_bc1__testmultiplegenomes.RAST.CDS.2279

11. FACOAL160(ISO), EC 6.2.1.3
   ATP + CoA + fa6 => PPi + AMP + fa6coa  (cytosol_0)
   Genes: Glutamicibacter_sp._S1_bc1__testmultiplegenomes.RAST.CDS.3294 or Glutamicibacter_sp._S1_bc1__testmultiplegenomes.RAST.CDS.661 or Glutamicibacter_sp._S1_bc1__testmultiplegenomes.RAST.CDS.1317 or Glutamicibacter_sp._S1_bc1__testmultiplegenomes.RAST.CDS.2438 or Glutamicibacter_sp._S1_bc1__testmultiplegenomes.RAST.CDS.1393 or Glutamicibacter_sp._S1_bc1__testmultiplegenomes.RAST.CDS.2762 or Glutamicibacter_sp._S1_bc1__testmultiplegenomes.RAST.CDS.1823 or Glutamicibacter_sp._S1_bc1__testmultiplegenomes.RAST.CDS.2394

12. (S,S)-Butane-2,3-diol:NAD+ oxidoreductase
   NAD + (S,S)-2,3-Butanediol <=> NADH + H+ + (S)-Acetoin  (cytosol_0)
   Genes: Glutamicibacter_sp._S1_bc1__testmultiplegenomes.RAST.CDS.1543 or Glutamicibacter_sp._S1_bc1__testmultiplegenomes.RAST.CDS.1656

13. Acyl carrier protein acetyltransferase
   CoA + Myristoyl-ACP <=> Myristoyl-CoA + ACP  (cytosol_0)
   Genes: Glutamicibacter_sp._S1_bc1__testmultiplegenomes.RAST.CDS.3666

14. myristoyl CoA hydrolase, EC 3.1.2.2
   H2O + Myristoyl-CoA => CoA + H+ + Myristic acid  (cytosol_0)
   Genes: Glutamicibacter_sp._S1_bc1__testmultiplegenomes.RAST.CDS.3150 or Glutamicibacter_sp._S1_bc1__testmultiplegenomes.RAST.CDS.313

15. Lysophospholipase L2 (2-acylglycerophosphoethanolamine, n-C14:0), EC 3.1.1.5
   H2O + 2-Acyl-sn-glycero-3-phosphoethanolamine tetradecanoyl <=> H+ + Glycerophosphoethanolamine + Myristic acid  (cytosol_0)
   Genes: Glutamicibacter_sp._S1_bc1__testmultiplegenomes.RAST.CDS.30 or Glutamicibacter_sp._S1_bc1__testmultiplegenomes.RAST.CDS.2328

16. Lysophospholipase L1 (2-acylglycerophosphoethanolamine, n-C16:1) (periplasm), EC 3.1.1.5
   H2O + 1-Acyl-sn-glycero-3-phosphoethanolamine hexadec-9-enoyl <=> H+ + Glycerophosphoethanolamine + hexadecenoate  (cytosol_0)
   Genes: Glutamicibacter_sp._S1_bc1__testmultiplegenomes.RAST.CDS.30 or Glutamicibacter_sp._S1_bc1__testmultiplegenomes.RAST.CDS.2328

17. Lysophospholipase L2 (2-acylglycerophosphoethanolamine, n-C12:0), EC 3.1.1.5
   H2O + 2-Acyl-sn-glycero-3-phosphoethanolamine dodecanoyl <=> H+ + Glycerophosphoethanolamine + ddca  (cytosol_0)
   Genes: Glutamicibacter_sp._S1_bc1__testmultiplegenomes.RAST.CDS.30 or Glutamicibacter_sp._S1_bc1__testmultiplegenomes.RAST.CDS.2328

18. Lysophospholipase L2 (2-acylglycerophosphoethanolamine, n-C16:0), EC 3.1.1.5
   H2O + 2-Acyl-sn-glycero-3-phosphoethanolamine (n-C16:0) <=> H+ + Palmitate + Glycerophosphoethanolamine  (cytosol_0)
   Genes: Glutamicibacter_sp._S1_bc1__testmultiplegenomes.RAST.CDS.2328 or Glutamicibacter_sp._S1_bc1__testmultiplegenomes.RAST.CDS.30

19. Lysophospholipase L1 (2-acylglycerophosphotidate, n-C16:0) (periplasm), EC 3.1.1.5
   H2O + 1-hexadecanoyl-sn-glycerol 3-phosphate <=> 2 H+ + Glycerol-3-phosphate + Palmitate  (cytosol_0)
   Genes: Glutamicibacter_sp._S1_bc1__testmultiplegenomes.RAST.CDS.2328 or Glutamicibacter_sp._S1_bc1__testmultiplegenomes.RAST.CDS.30

20. isopentadecanoyl-CDPdiacylglycerol:sn-glycerol-3-phosphate 3-phosphatidyltransferase, EC 2.7.8.5
   Glycerol-3-phosphate + CDP-1,2-diisopentadecanoylglycerol <=> CMP + Diisopentadecanoylphosphatidylglycerophosphate  (cytosol_0)
   Genes: Glutamicibacter_sp._S1_bc1__testmultiplegenomes.RAST.CDS.3184

21. Lysophospholipase L2 (2-acylglycerophosphotidate, n-C12:0), EC 3.1.1.5
   H2O + 2-dodecanoyl-sn-glycerol 3-phosphate <=> 2 H+ + Glycerol-3-phosphate + ddca  (cytosol_0)
   Genes: Glutamicibacter_sp._S1_bc1__testmultiplegenomes.RAST.CDS.2328 or Glutamicibacter_sp._S1_bc1__testmultiplegenomes.RAST.CDS.30

22. Lysophospholipase L1 (2-acylglycerophosphotidate, n-C12:0) (periplasm), EC 3.1.1.5
   H2O + 1-dodecanoyl-sn-glycerol 3-phosphate <=> H+ + Glycerol-3-phosphate + ddca  (cytosol_0)
   Genes: Glutamicibacter_sp._S1_bc1__testmultiplegenomes.RAST.CDS.2328 or Glutamicibacter_sp._S1_bc1__testmultiplegenomes.RAST.CDS.30

23. Lysophospholipase L2 (2-acylglycerophosphotidate, n-C18:1), EC 3.1.1.5
   H2O + 2-octadec-11-enoyl-sn-glycerol 3-phosphate <=> 2 H+ + Glycerol-3-phosphate + octadecenoate  (cytosol_0)
   Genes: Glutamicibacter_sp._S1_bc1__testmultiplegenomes.RAST.CDS.2328 or Glutamicibacter_sp._S1_bc1__testmultiplegenomes.RAST.CDS.30

24. Lysophospholipase L1 (2-acylglycerophosphotidate, n-C18:1) (periplasm), EC 3.1.1.5
   H2O + 1-octadec-11-enoyl-sn-glycerol 3-phosphate <=> 2 H+ + Glycerol-3-phosphate + octadecenoate  (cytosol_0)
   Genes: Glutamicibacter_sp._S1_bc1__testmultiplegenomes.RAST.CDS.2328 or Glutamicibacter_sp._S1_bc1__testmultiplegenomes.RAST.CDS.30

25. anteisopentadecanoyl-CDPdiacylglycerol:sn-glycerol-3-phosphate 3-phosphatidyltransferase, EC 2.7.8.5
   Glycerol-3-phosphate + CDP-1,2-dianteisopentadecanoylglycerol <=> CMP + Dianteisopentadecanoylphosphatidylglycerophosphate  (cytosol_0)
   Genes: Glutamicibacter_sp._S1_bc1__testmultiplegenomes.RAST.CDS.3184

26. Phosphatidylglycerol synthase (n-C16:0), EC 2.7.8.5
   Glycerol-3-phosphate + CDP-1,2-dihexadecanoylglycerol <=> CMP + Phosphatidylglycerophosphate dihexadecanoyl  (cytosol_0)
   Genes: Glutamicibacter_sp._S1_bc1__testmultiplegenomes.RAST.CDS.3184

27. Phosphatidylglycerol synthase (n-C18:1), EC 2.7.8.5
   Glycerol-3-phosphate + CDP-1,2-dioctadec-11-enoylglycerol <=> CMP + Phosphatidylglycerophosphate dioctadec-11-enoyl  (cytosol_0)
   Genes: Glutamicibacter_sp._S1_bc1__testmultiplegenomes.RAST.CDS.3184

28. Lysophospholipase L2 (2-acylglycerophosphotidate, n-C18:0), EC 3.1.1.5
   H2O + 2-octadecanoyl-sn-glycerol 3-phosphate <=> 2 H+ + Glycerol-3-phosphate + ocdca  (cytosol_0)
   Genes: Glutamicibacter_sp._S1_bc1__testmultiplegenomes.RAST.CDS.2328 or Glutamicibacter_sp._S1_bc1__testmultiplegenomes.RAST.CDS.30

29. Lysophospholipase L1 (2-acylglycerophosphotidate, n-C18:0) (periplasm), EC 3.1.1.5
   H2O + 1-octadecanoyl-sn-glycerol 3-phosphate <=> H+ + Glycerol-3-phosphate + ocdca  (cytosol_0)
   Genes: Glutamicibacter_sp._S1_bc1__testmultiplegenomes.RAST.CDS.30 or Glutamicibacter_sp._S1_bc1__testmultiplegenomes.RAST.CDS.2328

30. isohexadecanoyl-CDPdiacylglycerol:sn-glycerol-3-phosphate 3-phosphatidyltransferase, EC 2.7.8.5
   Glycerol-3-phosphate + CDP-1,2-diisohexadecanoylglycerol <=> CMP + Diisohexadecanoylphosphatidylglycerophosphate  (cytosol_0)
   Genes: Glutamicibacter_sp._S1_bc1__testmultiplegenomes.RAST.CDS.3184

31. Lysophospholipase L2 (2-acylglycerophosphotidate, n-C16:1), EC 3.1.1.5
   H2O + 2-hexadec-9-enoyl-sn-glycerol 3-phosphate <=> 2 H+ + Glycerol-3-phosphate + hexadecenoate  (cytosol_0)
   Genes: Glutamicibacter_sp._S1_bc1__testmultiplegenomes.RAST.CDS.2328 or Glutamicibacter_sp._S1_bc1__testmultiplegenomes.RAST.CDS.30

32. glycerol-3-phosphate acyltransferase (C12:0), EC 2.3.1.15
   Glycerol-3-phosphate + Dodecanoyl-ACP => ACP + 1-dodecanoyl-sn-glycerol 3-phosphate  (cytosol_0)
   Genes: Glutamicibacter_sp._S1_bc1__testmultiplegenomes.RAST.CDS.3665

33. stearyl-ACP:[acyl-carrier-protein] transferase, EC 2.3.1.3
   CoA + H+ + Octodecanoyl-ACP <=> strcoa + ACP  (cytosol_0)
   Genes: Glutamicibacter_sp._S1_bc1__testmultiplegenomes.RAST.CDS.3666

34. acyl-[acyl-carrier-protein] synthetase  (n-C16:1), EC 6.2.1.20
   ATP + ACP + hexadecenoate => PPi + AMP + 2 H+ + Hexadecenoyl-ACP  (cytosol_0)
   Genes: Glutamicibacter_sp._S1_bc1__testmultiplegenomes.RAST.CDS.3665

35. laurate acyl carrier protein ligase, EC 6.2.1.20
   ATP + ddca + ACP => PPi + AMP + H+ + Dodecanoyl-ACP  (cytosol_0)
   Genes: Glutamicibacter_sp._S1_bc1__testmultiplegenomes.RAST.CDS.3665

36. acyl-[acyl-carrier-protein] synthetase  (n-C14:1), EC 6.2.1.20
   ATP + ACP + tetradecenoate => PPi + AMP + 2 H+ + Tetradecenoyl-ACP  (cytosol_0)
   Genes: Glutamicibacter_sp._S1_bc1__testmultiplegenomes.RAST.CDS.3665

37. glycerol-3-phosphate acyltransferase (C14:1), EC 2.3.1.15
   2 H+ + Glycerol-3-phosphate + Tetradecenoyl-ACP => ACP + 1-tetradec-7-enoyl-sn-glycerol 3-phosphate  (cytosol_0)
   Genes: Glutamicibacter_sp._S1_bc1__testmultiplegenomes.RAST.CDS.3665

38. GramNegativeBiomass auto biomass
   0.200831 L-Asparagine + 0.00280616 Mn2+ + 40.1102 ATP + 0.0250106 Peptidoglycan polymer (n subunits) + 0.00280616 Zn2+ + 0.00280616 2-Demethylmenaquinone 8 + 0.246697 L-Arginine + 0.0311453 phosphatidylethanolamine dioctadecanoyl + 0.00280616 Pyridoxal phosphate + 0.0908319 UTP + 0.00280616 Cl- + 0.0125268 dATP + 0.0841036 CTP + 0.211073 L-Threonine + 0.00280616 K+ + 0.0250106 Bactoprenyl diphosphate + 0.00280616 S-Adenosyl-L-methionine + 0.00280616 Heme + 0.0761465 L-Cysteine + 0.200831 L-Aspartate + 0.00280616 Spermidine + 0.0250106 core oligosaccharide lipid A + 0.00280616 CoA + 0.00280616 Ca2+ + 0.352233 L-Valine + 0.179456 L-Serine + 0.00280616 TPP + 0.0472019 L-Tryptophan + 0.00280616 NADP + 0.00280616 Menaquinone 8 + 0.00280616 fe3 + 0.154519 L-Phenylalanine + 0.0792636 L-Histidine + 0.127801 L-Methionine + 0.0311453 Stearoylcardiolipin (B. subtilis) + 0.219088 L-Glutamine + 0.241799 L-Isoleucine + 0.375389 L-Leucine + 0.00280616 Siroheme + 0.00280616 Fe2+ + 0.00280616 BIOT + 0.00280616 5-Methyltetrahydrofolate + RNA transcription + 0.00280616 Cu2+ + 0.00280616 FAD + 0.00280616 GSH + 0.00280616 UDP-N-acetylglucosamine + 0.00280616 10-Formyltetrahydrofolate + 0.0311453 Phosphatidylglycerol dioctadecanoyl + 0.00280616 Co2+ + 0.427934 L-Alanine + 0.184355 L-Proline + 0.00280616 FMN + 0.135407 GTP + Protein biosynthesis + 0.00280616 ACP + 35.5403 H2O + 0.00280616 Tetrahydrofolate + 0.285438 L-Lysine + 0.00280616 Ubiquinone-8 + 0.019511 dCTP + 0.019511 dGTP + 0.0125268 TTP + 0.00280616 Putrescine + 0.00280616 Calomide + 0.00280616 Mg + 0.00280616 Sulfate + DNA replication + 0.120677 L-Tyrosine + 0.219088 L-Glutamate + 0.00280616 Riboflavin + 0.00280616 NAD + 0.50987 Glycine => 0.00280616 Dimethylbenzimidazole + 0.00280616 apo-ACP + 0.00280616 Cobinamide + 0.484594 PPi + 40 H+ + 40 ADP + 39.9972 Phosphate + 0.0250106 Peptidoglycan polymer (n-1 subunits) + Biomass  (cytosol_0)

39. Peptidoglycan subunit synthesis
   Undecaprenyl-diphospho-N-acetylmuramoyl--N-acetylglucosamine-L-ala-D-glu-meso-2-6-diaminopimeloyl-D-ala-D-ala + Peptidoglycan polymer (n-1 subunits) <=> Bactoprenyl diphosphate + Peptidoglycan polymer (n subunits)  (cytosol_0)
   Genes: Glutamicibacter_sp._S1_bc1__testmultiplegenomes.RAST.CDS.2094 or Glutamicibacter_sp._S1_bc1__testmultiplegenomes.RAST.CDS.938 or Glutamicibacter_sp._S1_bc1__testmultiplegenomes.RAST.CDS.3652

40. Lysophospholipase L1 (2-acylglycerophosphotidate, n-C14:1) (periplasm), EC 3.1.1.5
   H2O + 1-tetradec-7-enoyl-sn-glycerol 3-phosphate => 2 H+ + Glycerol-3-phosphate + tetradecenoate  (cytosol_0)
   Genes: Glutamicibacter_sp._S1_bc1__testmultiplegenomes.RAST.CDS.2328 or Glutamicibacter_sp._S1_bc1__testmultiplegenomes.RAST.CDS.30

41. Phosphatidylglycerol synthase (n-C18:0), EC 2.7.8.5
   Glycerol-3-phosphate + CDP-1,2-dioctadecanoylglycerol <=> CMP + Phosphatidylglycerophosphate dioctadecanoyl  (cytosol_0)
   Genes: Glutamicibacter_sp._S1_bc1__testmultiplegenomes.RAST.CDS.3184

42. phosphatidylglycerol phosphate phosphatase (n-C18:0), EC 3.1.3.27
   Phosphatidylglycerophosphate dioctadecanoyl + H2O => H+ + Phosphatidylglycerol dioctadecanoyl + Phosphate  (cytosol_0)
   Genes: unknown gene

43. stearoyl-cardiolipin synthase
   2 Phosphatidylglycerol dioctadecanoyl => Glycerol + Stearoylcardiolipin (B. subtilis)  (cytosol_0)
   Genes: unknown gene

44. Lysophospholipase L2 (2-acylglycerophosphotidate, n-C16:0), EC 3.1.1.5
   H2O + 2-hexadecanoyl-sn-glycerol 3-phosphate <=> 2 H+ + Glycerol-3-phosphate + Palmitate  (cytosol_0)
   Genes: Glutamicibacter_sp._S1_bc1__testmultiplegenomes.RAST.CDS.30 or Glutamicibacter_sp._S1_bc1__testmultiplegenomes.RAST.CDS.2328

45. Phosphatidylglycerol synthase (n-C14:1), EC 2.7.8.5
   Glycerol-3-phosphate + CDP-1,2-ditetradec-7-enoylglycerol <=> CMP + Phosphatidylglycerophosphate ditetradec-7-enoyl  (cytosol_0)
   Genes: Glutamicibacter_sp._S1_bc1__testmultiplegenomes.RAST.CDS.3184

46. Lysophospholipase L2 (2-acylglycerophosphotidate, n-C14:0), EC 3.1.1.5
   H2O + 2-tetradecanoyl-sn-glycerol 3-phosphate <=> 2 H+ + Glycerol-3-phosphate + Myristic acid  (cytosol_0)
   Genes: Glutamicibacter_sp._S1_bc1__testmultiplegenomes.RAST.CDS.30 or Glutamicibacter_sp._S1_bc1__testmultiplegenomes.RAST.CDS.2328

47. Glycerophosphodiester phosphodiesterase (Glycerophosphoserine), EC 3.1.4.46
   H2O + Glycerophosphoserine <=> L-Serine + H+ + Glycerol-3-phosphate  (cytosol_0)
   Genes: Glutamicibacter_sp._S1_bc1__testmultiplegenomes.RAST.CDS.2032 or Glutamicibacter_sp._S1_bc1__testmultiplegenomes.RAST.CDS.2155 or Glutamicibacter_sp._S1_bc1__testmultiplegenomes.RAST.CDS.2156 or Glutamicibacter_sp._S1_bc1__testmultiplegenomes.RAST.CDS.2462 or Glutamicibacter_sp._S1_bc1__testmultiplegenomes.RAST.CDS.1663

48. L-Serine hydro-lyase (adding homocysteine), EC 4.2.1.22
   L-Serine + Homocysteine <=> H2O + Cystathionine  (cytosol_0)
   Genes: Glutamicibacter_sp._S1_bc1__testmultiplegenomes.RAST.CDS.834

49. O-Succinyl-L-homoserine succinate-lyase (adding cysteine), EC 2.5.1.48
   Succinate + H+ + Cystathionine <=> L-Cysteine + O-Succinyl-L-homoserine  (cytosol_0)
   Genes: Glutamicibacter_sp._S1_bc1__testmultiplegenomes.RAST.CDS.2511

50. Gly-Cys aminopeptidase, EC 3.4.11.2
   H2O + Gly-Cys <=> Glycine + L-Cysteine  (cytosol_0)
   Genes: (Glutamicibacter_sp._S1_bc1__testmultiplegenomes.RAST.CDS.505 or Glutamicibacter_sp._S1_bc1__testmultiplegenomes.RAST.CDS.758 or Glutamicibacter_sp._S1_bc1__testmultiplegenomes.RAST.CDS.2914) or (Glutamicibacter_sp._S1_bc1__testmultiplegenomes.RAST.CDS.309 or Glutamicibacter_sp._S1_bc1__testmultiplegenomes.RAST.CDS.3738) or Glutamicibacter_sp._S1_bc1__testmultiplegenomes.RAST.CDS.487

51. aminopeptidase, EC 3.4.13.18
   H2O + gly-asp-L <=> Glycine + L-Aspartate  (cytosol_0)
   Genes: (Glutamicibacter_sp._S1_bc1__testmultiplegenomes.RAST.CDS.758 or Glutamicibacter_sp._S1_bc1__testmultiplegenomes.RAST.CDS.2914 or Glutamicibacter_sp._S1_bc1__testmultiplegenomes.RAST.CDS.505) or (Glutamicibacter_sp._S1_bc1__testmultiplegenomes.RAST.CDS.309 or Glutamicibacter_sp._S1_bc1__testmultiplegenomes.RAST.CDS.3738) or Glutamicibacter_sp._S1_bc1__testmultiplegenomes.RAST.CDS.487

52. Gly-Phe aminopeptidase, EC 3.4.11.2
   H2O + Gly-Phe <=> Glycine + L-Phenylalanine  (cytosol_0)
   Genes: (Glutamicibacter_sp._S1_bc1__testmultiplegenomes.RAST.CDS.505 or Glutamicibacter_sp._S1_bc1__testmultiplegenomes.RAST.CDS.2914 or Glutamicibacter_sp._S1_bc1__testmultiplegenomes.RAST.CDS.758) or (Glutamicibacter_sp._S1_bc1__testmultiplegenomes.RAST.CDS.3738 or Glutamicibacter_sp._S1_bc1__testmultiplegenomes.RAST.CDS.309) or Glutamicibacter_sp._S1_bc1__testmultiplegenomes.RAST.CDS.487

53. aminopeptidase, EC 3.4.13.18
   H2O + L-alanylglycine <=> Glycine + L-Alanine  (cytosol_0)
   Genes: (Glutamicibacter_sp._S1_bc1__testmultiplegenomes.RAST.CDS.758 or Glutamicibacter_sp._S1_bc1__testmultiplegenomes.RAST.CDS.2914 or Glutamicibacter_sp._S1_bc1__testmultiplegenomes.RAST.CDS.505) or (Glutamicibacter_sp._S1_bc1__testmultiplegenomes.RAST.CDS.309 or Glutamicibacter_sp._S1_bc1__testmultiplegenomes.RAST.CDS.3738) or Glutamicibacter_sp._S1_bc1__testmultiplegenomes.RAST.CDS.487

54. Gly-Try aminopeptidase, EC 3.4.11.2
   H2O + Gly-Tyr <=> Glycine + L-Tyrosine  (cytosol_0)
   Genes: (Glutamicibacter_sp._S1_bc1__testmultiplegenomes.RAST.CDS.505 or Glutamicibacter_sp._S1_bc1__testmultiplegenomes.RAST.CDS.758 or Glutamicibacter_sp._S1_bc1__testmultiplegenomes.RAST.CDS.2914) or (Glutamicibacter_sp._S1_bc1__testmultiplegenomes.RAST.CDS.309 or Glutamicibacter_sp._S1_bc1__testmultiplegenomes.RAST.CDS.3738) or Glutamicibacter_sp._S1_bc1__testmultiplegenomes.RAST.CDS.487

55. aminopeptidase, EC 3.4.13.18
   H2O + Gly-Gln <=> Glycine + L-Glutamine  (cytosol_0)
   Genes: (Glutamicibacter_sp._S1_bc1__testmultiplegenomes.RAST.CDS.2914 or Glutamicibacter_sp._S1_bc1__testmultiplegenomes.RAST.CDS.758 or Glutamicibacter_sp._S1_bc1__testmultiplegenomes.RAST.CDS.505) or (Glutamicibacter_sp._S1_bc1__testmultiplegenomes.RAST.CDS.309 or Glutamicibacter_sp._S1_bc1__testmultiplegenomes.RAST.CDS.3738) or Glutamicibacter_sp._S1_bc1__testmultiplegenomes.RAST.CDS.487

56. methionyl aminopeptidase
   H2O + gly-glu-L <=> L-Glutamate + Glycine  (cytosol_0)
   Genes: (Glutamicibacter_sp._S1_bc1__testmultiplegenomes.RAST.CDS.2914 or Glutamicibacter_sp._S1_bc1__testmultiplegenomes.RAST.CDS.758 or Glutamicibacter_sp._S1_bc1__testmultiplegenomes.RAST.CDS.505) or (Glutamicibacter_sp._S1_bc1__testmultiplegenomes.RAST.CDS.309 or Glutamicibacter_sp._S1_bc1__testmultiplegenomes.RAST.CDS.3738) or Glutamicibacter_sp._S1_bc1__testmultiplegenomes.RAST.CDS.487

57. 10-Formyltetrahydrofolate:L-glutamate ligase (ADP-forming), EC 6.3.2.12, 6.3.2.17
   ATP + L-Glutamate + 10-Formyltetrahydrofolate => ADP + Phosphate + H+ + 10-Formyl-THF-L-glutamate  (cytosol_0)
   Genes: Glutamicibacter_sp._S1_bc1__testmultiplegenomes.RAST.CDS.279 and Glutamicibacter_sp._S1_bc1__testmultiplegenomes.RAST.CDS.279

58. methionyl aminopeptidase
   H2O + ala-L-glu-L <=> L-Glutamate + L-Alanine  (cytosol_0)
   Genes: (Glutamicibacter_sp._S1_bc1__testmultiplegenomes.RAST.CDS.505 or Glutamicibacter_sp._S1_bc1__testmultiplegenomes.RAST.CDS.758 or Glutamicibacter_sp._S1_bc1__testmultiplegenomes.RAST.CDS.2914) or (Glutamicibacter_sp._S1_bc1__testmultiplegenomes.RAST.CDS.309 or Glutamicibacter_sp._S1_bc1__testmultiplegenomes.RAST.CDS.3738) or Glutamicibacter_sp._S1_bc1__testmultiplegenomes.RAST.CDS.487

59. gamma glutamyltranspeptidase family protein, EC 2.3.2.2
   L-Glutamate + H+ + L-3-Cyanoalanine => H2O + CO2 + gamma-Glutamyl-3-aminopropiononitrile  (cytosol_0)
   Genes: Glutamicibacter_sp._S1_bc1__testmultiplegenomes.RAST.CDS.2259

60. methionyl aminopeptidase
   H2O + ala-L-Thr-L <=> L-Alanine + L-Threonine  (cytosol_0)
   Genes: (Glutamicibacter_sp._S1_bc1__testmultiplegenomes.RAST.CDS.2914 or Glutamicibacter_sp._S1_bc1__testmultiplegenomes.RAST.CDS.758 or Glutamicibacter_sp._S1_bc1__testmultiplegenomes.RAST.CDS.505) or (Glutamicibacter_sp._S1_bc1__testmultiplegenomes.RAST.CDS.3738 or Glutamicibacter_sp._S1_bc1__testmultiplegenomes.RAST.CDS.309) or Glutamicibacter_sp._S1_bc1__testmultiplegenomes.RAST.CDS.487

61. aminopeptidase, EC 3.4.13.18
   H2O + Ala-Gln <=> L-Alanine + L-Glutamine  (cytosol_0)
   Genes: (Glutamicibacter_sp._S1_bc1__testmultiplegenomes.RAST.CDS.758 or Glutamicibacter_sp._S1_bc1__testmultiplegenomes.RAST.CDS.2914 or Glutamicibacter_sp._S1_bc1__testmultiplegenomes.RAST.CDS.505) or (Glutamicibacter_sp._S1_bc1__testmultiplegenomes.RAST.CDS.3738 or Glutamicibacter_sp._S1_bc1__testmultiplegenomes.RAST.CDS.309) or Glutamicibacter_sp._S1_bc1__testmultiplegenomes.RAST.CDS.487

62. aminopeptidase, EC 3.4.13.18
   H2O + ala-L-asp-L <=> L-Alanine + L-Aspartate  (cytosol_0)
   Genes: (Glutamicibacter_sp._S1_bc1__testmultiplegenomes.RAST.CDS.758 or Glutamicibacter_sp._S1_bc1__testmultiplegenomes.RAST.CDS.2914 or Glutamicibacter_sp._S1_bc1__testmultiplegenomes.RAST.CDS.505) or (Glutamicibacter_sp._S1_bc1__testmultiplegenomes.RAST.CDS.3738 or Glutamicibacter_sp._S1_bc1__testmultiplegenomes.RAST.CDS.309) or Glutamicibacter_sp._S1_bc1__testmultiplegenomes.RAST.CDS.487

63. aminopeptidase, EC 3.4.13.18
   H2O + Ala-His <=> L-Alanine + L-Histidine  (cytosol_0)
   Genes: (Glutamicibacter_sp._S1_bc1__testmultiplegenomes.RAST.CDS.505 or Glutamicibacter_sp._S1_bc1__testmultiplegenomes.RAST.CDS.2914 or Glutamicibacter_sp._S1_bc1__testmultiplegenomes.RAST.CDS.758) or (Glutamicibacter_sp._S1_bc1__testmultiplegenomes.RAST.CDS.309 or Glutamicibacter_sp._S1_bc1__testmultiplegenomes.RAST.CDS.3738) or Glutamicibacter_sp._S1_bc1__testmultiplegenomes.RAST.CDS.487

64. methionyl aminopeptidase
   H2O + H+ + met-L-ala-L <=> L-Alanine + L-Methionine  (cytosol_0)
   Genes: (Glutamicibacter_sp._S1_bc1__testmultiplegenomes.RAST.CDS.505 or Glutamicibacter_sp._S1_bc1__testmultiplegenomes.RAST.CDS.758 or Glutamicibacter_sp._S1_bc1__testmultiplegenomes.RAST.CDS.2914) or (Glutamicibacter_sp._S1_bc1__testmultiplegenomes.RAST.CDS.309 or Glutamicibacter_sp._S1_bc1__testmultiplegenomes.RAST.CDS.3738) or Glutamicibacter_sp._S1_bc1__testmultiplegenomes.RAST.CDS.487

65. aminopeptidase, EC 3.4.13.18
   H2O + Gly-Met <=> Glycine + L-Methionine  (cytosol_0)
   Genes: (Glutamicibacter_sp._S1_bc1__testmultiplegenomes.RAST.CDS.758 or Glutamicibacter_sp._S1_bc1__testmultiplegenomes.RAST.CDS.2914 or Glutamicibacter_sp._S1_bc1__testmultiplegenomes.RAST.CDS.505) or (Glutamicibacter_sp._S1_bc1__testmultiplegenomes.RAST.CDS.309 or Glutamicibacter_sp._S1_bc1__testmultiplegenomes.RAST.CDS.3738) or Glutamicibacter_sp._S1_bc1__testmultiplegenomes.RAST.CDS.487

66. Gly-Leu aminopeptidase, EC 3.4.11.2
   H2O + Gly-Leu <=> Glycine + L-Leucine  (cytosol_0)
   Genes: (Glutamicibacter_sp._S1_bc1__testmultiplegenomes.RAST.CDS.505 or Glutamicibacter_sp._S1_bc1__testmultiplegenomes.RAST.CDS.758 or Glutamicibacter_sp._S1_bc1__testmultiplegenomes.RAST.CDS.2914) or (Glutamicibacter_sp._S1_bc1__testmultiplegenomes.RAST.CDS.309 or Glutamicibacter_sp._S1_bc1__testmultiplegenomes.RAST.CDS.3738) or Glutamicibacter_sp._S1_bc1__testmultiplegenomes.RAST.CDS.487

67. methionyl aminopeptidase
   H2O + gly-asn-L <=> Glycine + L-Asparagine  (cytosol_0)
   Genes: (Glutamicibacter_sp._S1_bc1__testmultiplegenomes.RAST.CDS.2914 or Glutamicibacter_sp._S1_bc1__testmultiplegenomes.RAST.CDS.758 or Glutamicibacter_sp._S1_bc1__testmultiplegenomes.RAST.CDS.505) or (Glutamicibacter_sp._S1_bc1__testmultiplegenomes.RAST.CDS.309 or Glutamicibacter_sp._S1_bc1__testmultiplegenomes.RAST.CDS.3738) or Glutamicibacter_sp._S1_bc1__testmultiplegenomes.RAST.CDS.487

68. Phosphatidylserine syntase (n-C18:0), EC 2.7.8.8
   L-Serine + CDP-1,2-dioctadecanoylglycerol => 2 H+ + CMP + phosphatidylserine dioctadecanoyl  (cytosol_0)
   Genes: unknown gene

69. Phosphatidylserine decarboxylase (n-C18:0), EC 4.1.1.65
   phosphatidylserine dioctadecanoyl + 2 H+ => CO2 + phosphatidylethanolamine dioctadecanoyl  (cytosol_0)
   Genes: unknown gene

70. anteisoheptadecanoyl-CDPdiacylglycerol:sn-glycerol-3-phosphate 3-phosphatidyltransferase, EC 2.7.8.5
   Glycerol-3-phosphate + CDP-1,2-dianteisoheptadecanoylglycerol <=> CMP + Dianteisoheptadecanoylphosphatidylglycerophosphate  (cytosol_0)
   Genes: Glutamicibacter_sp._S1_bc1__testmultiplegenomes.RAST.CDS.3184

71. Phosphatidylglycerol synthase (n-C14:0), EC 2.7.8.5
   Glycerol-3-phosphate + CDP-1,2-ditetradecanoylglycerol <=> CMP + Phosphatidylglycerophosphate ditetradecanoyl  (cytosol_0)
   Genes: Glutamicibacter_sp._S1_bc1__testmultiplegenomes.RAST.CDS.3184

72. isoheptadecanoyl-CDPdiacylglycerol:sn-glycerol-3-phosphate 3-phosphatidyltransferase, EC 2.7.8.5
   Glycerol-3-phosphate + CDP-1,2-diisoheptadecanoylglycerol <=> CMP + Diisoheptadecanoylphosphatidylglycerophosphate  (cytosol_0)
   Genes: Glutamicibacter_sp._S1_bc1__testmultiplegenomes.RAST.CDS.3184

73. glycerol-3-phosphate acyltransferase (C16:0), EC 2.3.1.15
   2 H+ + Glycerol-3-phosphate + Palmitoyl-ACP => ACP + 1-hexadecanoyl-sn-glycerol 3-phosphate  (cytosol_0)
   Genes: Glutamicibacter_sp._S1_bc1__testmultiplegenomes.RAST.CDS.3665

74. Lysophospholipase L1 (2-acylglycerophosphotidate, n-C16:1) (periplasm), EC 3.1.1.5
   H2O + 1-hexadec-9-enoyl-sn-glycerol 3-phosphate <=> 2 H+ + Glycerol-3-phosphate + hexadecenoate  (cytosol_0)
   Genes: Glutamicibacter_sp._S1_bc1__testmultiplegenomes.RAST.CDS.2328 or Glutamicibacter_sp._S1_bc1__testmultiplegenomes.RAST.CDS.30

75. isotetradecanoyl-CDPdiacylglycerol:sn-glycerol-3-phosphate 3-phosphatidyltransferase, EC 2.7.8.5
   Glycerol-3-phosphate + CDP-1,2-diisotetradecanoylglycerol <=> CMP + Diisotetradecanoylphosphatidylglycerophosphate  (cytosol_0)
   Genes: Glutamicibacter_sp._S1_bc1__testmultiplegenomes.RAST.CDS.3184

76. Lysophospholipase L1 (2-acylglycerophosphotidate, n-C14:0) (periplasm), EC 3.1.1.5
   H2O + 1-tetradecanoyl-sn-glycerol 3-phosphate <=> H+ + Glycerol-3-phosphate + Myristic acid  (cytosol_0)
   Genes: Glutamicibacter_sp._S1_bc1__testmultiplegenomes.RAST.CDS.30 or Glutamicibacter_sp._S1_bc1__testmultiplegenomes.RAST.CDS.2328

77. Phosphatidylglycerol synthase (n-C12:0), EC 2.7.8.5
   Glycerol-3-phosphate + CDP-1,2-didodecanoylglycerol <=> CMP + Phosphatidylglycerophosphate didodecanoyl  (cytosol_0)
   Genes: Glutamicibacter_sp._S1_bc1__testmultiplegenomes.RAST.CDS.3184

78. Phosphatidylglycerol synthase (n-C16:1), EC 2.7.8.5
   Glycerol-3-phosphate + CDP-1,2-dihexadec-9-enoylglycerol <=> CMP + Phosphatidylglycerophosphate dihexadec-9-enoyl  (cytosol_0)
   Genes: Glutamicibacter_sp._S1_bc1__testmultiplegenomes.RAST.CDS.3184

79. Lysophospholipase L1 (2-acylglycerophosphoethanolamine, n-C14:0) (periplasm), EC 3.1.1.5
   H2O + 1-Acyl-sn-glycero-3-phosphoethanolamine tetradecanoyl <=> H+ + Glycerophosphoethanolamine + Myristic acid  (cytosol_0)
   Genes: Glutamicibacter_sp._S1_bc1__testmultiplegenomes.RAST.CDS.2328 or Glutamicibacter_sp._S1_bc1__testmultiplegenomes.RAST.CDS.30

80. Lysophospholipase L2 (2-acylglycerophosphoethanolamine, n-C18:1), EC 3.1.1.5
   H2O + 2-Acyl-sn-glycero-3-phosphoethanolamine octadec-11-enoyl <=> H+ + Glycerophosphoethanolamine + octadecenoate  (cytosol_0)
   Genes: Glutamicibacter_sp._S1_bc1__testmultiplegenomes.RAST.CDS.2328 or Glutamicibacter_sp._S1_bc1__testmultiplegenomes.RAST.CDS.30

81. Lysophospholipase L2 (2-acylglycerophosphoethanolamine, n-C18:0), EC 3.1.1.5
   H2O + 2-Acyl-sn-glycero-3-phosphoethanolamine (n-C18:0) <=> H+ + Glycerophosphoethanolamine + ocdca  (cytosol_0)
   Genes: Glutamicibacter_sp._S1_bc1__testmultiplegenomes.RAST.CDS.2328 or Glutamicibacter_sp._S1_bc1__testmultiplegenomes.RAST.CDS.30

82. Lysophospholipase L1 (2-acylglycerophosphoethanolamine, n-C12:0) (periplasm), EC 3.1.1.5
   H2O + 1-Acyl-sn-glycero-3-phosphoethanolamine dodecanoyl <=> H+ + Glycerophosphoethanolamine + ddca  (cytosol_0)
   Genes: Glutamicibacter_sp._S1_bc1__testmultiplegenomes.RAST.CDS.2328 or Glutamicibacter_sp._S1_bc1__testmultiplegenomes.RAST.CDS.30

83. Lysophospholipase L1 (2-acylglycerophosphoethanolamine, n-C16:0) (periplasm), EC 3.1.1.5
   H2O + 1-Acyl-sn-glycero-3-phosphoethanolamine hexadecanoyl <=> H+ + Palmitate + Glycerophosphoethanolamine  (cytosol_0)
   Genes: Glutamicibacter_sp._S1_bc1__testmultiplegenomes.RAST.CDS.2328 or Glutamicibacter_sp._S1_bc1__testmultiplegenomes.RAST.CDS.30

84. Lysophospholipase L1 (2-acylglycerophosphoglycerol, n-C16:0) (periplasm), EC 3.1.1.5
   H2O + 1-Acyl-sn-glycero-3-phosphoglycerol hexadecanoyl <=> H+ + Palmitate + Glycerophosphoglycerol  (cytosol_0)
   Genes: Glutamicibacter_sp._S1_bc1__testmultiplegenomes.RAST.CDS.30 or Glutamicibacter_sp._S1_bc1__testmultiplegenomes.RAST.CDS.2328

85. Lysophospholipase L2 (2-acylglycerophosphoglycerol, n-C16:0), EC 3.1.1.5
   H2O + 2-Acyl-sn-glycero-3-phosphoglycerol hexadecanoyl <=> H+ + Palmitate + Glycerophosphoglycerol  (cytosol_0)
   Genes: Glutamicibacter_sp._S1_bc1__testmultiplegenomes.RAST.CDS.30 or Glutamicibacter_sp._S1_bc1__testmultiplegenomes.RAST.CDS.2328

86. Glycerophosphodiester phosphodiesterase (Glycerophosphoglycerol), EC 3.1.4.46
   H2O + Glycerophosphoglycerol => H+ + Glycerol-3-phosphate + Glycerol  (cytosol_0)
   Genes: Glutamicibacter_sp._S1_bc1__testmultiplegenomes.RAST.CDS.2032 or Glutamicibacter_sp._S1_bc1__testmultiplegenomes.RAST.CDS.2156 or Glutamicibacter_sp._S1_bc1__testmultiplegenomes.RAST.CDS.1663 or Glutamicibacter_sp._S1_bc1__testmultiplegenomes.RAST.CDS.2462 or Glutamicibacter_sp._S1_bc1__testmultiplegenomes.RAST.CDS.2155

87. Lysophospholipase L1 (2-acylglycerophosphoglycerol, n-C16:1) (periplasm), EC 3.1.1.5
   H2O + 1-Acyl-sn-glycero-3-phosphoglycerol hexadec-9-enoyl <=> H+ + Glycerophosphoglycerol + hexadecenoate  (cytosol_0)
   Genes: Glutamicibacter_sp._S1_bc1__testmultiplegenomes.RAST.CDS.30 or Glutamicibacter_sp._S1_bc1__testmultiplegenomes.RAST.CDS.2328

88. Lysophospholipase L2 (2-acylglycerophosphoglycerol, n-C12:0), EC 3.1.1.5
   H2O + 2-Acyl-sn-glycero-3-phosphoglycerol dodecanoyl <=> H+ + ddca + Glycerophosphoglycerol  (cytosol_0)
   Genes: Glutamicibacter_sp._S1_bc1__testmultiplegenomes.RAST.CDS.2328 or Glutamicibacter_sp._S1_bc1__testmultiplegenomes.RAST.CDS.30

89. Lysophospholipase L1 (2-acylglycerophosphoglycerol, n-C12:0) (periplasm), EC 3.1.1.5
   H2O + 1-Acyl-sn-glycero-3-phosphoglycerol dodecanoyl <=> H+ + ddca + Glycerophosphoglycerol  (cytosol_0)
   Genes: Glutamicibacter_sp._S1_bc1__testmultiplegenomes.RAST.CDS.30 or Glutamicibacter_sp._S1_bc1__testmultiplegenomes.RAST.CDS.2328

90. Lysophospholipase L1 (2-acylglycerophosphoglycerol, n-C18:0) (periplasm), EC 3.1.1.5
   H2O + 1-Acyl-sn-glycero-3-phosphoglycerol octadecanoyl <=> H+ + ocdca + Glycerophosphoglycerol  (cytosol_0)
   Genes: Glutamicibacter_sp._S1_bc1__testmultiplegenomes.RAST.CDS.30 or Glutamicibacter_sp._S1_bc1__testmultiplegenomes.RAST.CDS.2328

91. Lysophospholipase L2 (2-acylglycerophosphoglycerol, n-C18:0), EC 3.1.1.5
   H2O + 2-Acyl-sn-glycero-3-phosphoglycerol octadecanoyl <=> H+ + ocdca + Glycerophosphoglycerol  (cytosol_0)
   Genes: Glutamicibacter_sp._S1_bc1__testmultiplegenomes.RAST.CDS.2328 or Glutamicibacter_sp._S1_bc1__testmultiplegenomes.RAST.CDS.30

92. Lysophospholipase L1 (2-acylglycerophosphoglycerol, n-C14:1) (periplasm), EC 3.1.1.5
   H2O + 1-Acyl-sn-glycero-3-phosphoglycerol tetradec-7-enoyl <=> H+ + Glycerophosphoglycerol + tetradecenoate  (cytosol_0)
   Genes: Glutamicibacter_sp._S1_bc1__testmultiplegenomes.RAST.CDS.30 or Glutamicibacter_sp._S1_bc1__testmultiplegenomes.RAST.CDS.2328

93. Lysophospholipase L2 (2-acylglycerophosphoglycerol, n-C14:0), EC 3.1.1.5
   H2O + 2-Acyl-sn-glycero-3-phosphoglycerol tetradecanoyl <=> H+ + Glycerophosphoglycerol + Myristic acid  (cytosol_0)
   Genes: Glutamicibacter_sp._S1_bc1__testmultiplegenomes.RAST.CDS.30 or Glutamicibacter_sp._S1_bc1__testmultiplegenomes.RAST.CDS.2328

94. Lysophospholipase L2 (2-acylglycerophosphoglycerol, n-C18:1), EC 3.1.1.5
   H2O + 2-Acyl-sn-glycero-3-phosphoglycerol octadec-11-enoyl <=> H+ + Glycerophosphoglycerol + octadecenoate  (cytosol_0)
   Genes: Glutamicibacter_sp._S1_bc1__testmultiplegenomes.RAST.CDS.2328 or Glutamicibacter_sp._S1_bc1__testmultiplegenomes.RAST.CDS.30

95. Lysophospholipase L1 (2-acylglycerophosphoglycerol, n-C14:0) (periplasm), EC 3.1.1.5
   H2O + 1-Acyl-sn-glycero-3-phosphoglycerol tetradecanoyl <=> H+ + Glycerophosphoglycerol + Myristic acid  (cytosol_0)
   Genes: Glutamicibacter_sp._S1_bc1__testmultiplegenomes.RAST.CDS.2328 or Glutamicibacter_sp._S1_bc1__testmultiplegenomes.RAST.CDS.30

96. Lysophospholipase L1 (2-acylglycerophosphoglycerol, n-C18:1) (periplasm), EC 3.1.1.5
   H2O + 1-Acyl-sn-glycero-3-phosphoglycerol octadec-11-enoyl <=> H+ + Glycerophosphoglycerol + octadecenoate  (cytosol_0)
   Genes: Glutamicibacter_sp._S1_bc1__testmultiplegenomes.RAST.CDS.2328 or Glutamicibacter_sp._S1_bc1__testmultiplegenomes.RAST.CDS.30

97. Lysophospholipase L2 (2-acylglycerophosphoglycerol, n-C16:1), EC 3.1.1.5
   H2O + 2-Acyl-sn-glycero-3-phosphoglycerol hexadec-9-enoyl <=> H+ + Glycerophosphoglycerol + hexadecenoate  (cytosol_0)
   Genes: Glutamicibacter_sp._S1_bc1__testmultiplegenomes.RAST.CDS.30 or Glutamicibacter_sp._S1_bc1__testmultiplegenomes.RAST.CDS.2328

98. fatty-acid--CoA ligase (hexadecenoate), peroxisomal
   ATP + CoA + hexadecenoate => PPi + AMP + Hexadecenoyl-CoA  (cytosol_0)
   Genes: Glutamicibacter_sp._S1_bc1__testmultiplegenomes.RAST.CDS.1393 or Glutamicibacter_sp._S1_bc1__testmultiplegenomes.RAST.CDS.2762 or Glutamicibacter_sp._S1_bc1__testmultiplegenomes.RAST.CDS.1823 or Glutamicibacter_sp._S1_bc1__testmultiplegenomes.RAST.CDS.2394 or Glutamicibacter_sp._S1_bc1__testmultiplegenomes.RAST.CDS.3294 or Glutamicibacter_sp._S1_bc1__testmultiplegenomes.RAST.CDS.1317 or Glutamicibacter_sp._S1_bc1__testmultiplegenomes.RAST.CDS.661 or Glutamicibacter_sp._S1_bc1__testmultiplegenomes.RAST.CDS.2438

99. Lysophospholipase L2 (2-acylglycerophosphoethanolamine, n-C16:1), EC 3.1.1.5
   H2O + 2-Acyl-sn-glycero-3-phosphoethanolamine hexadec-9-enoyl <=> H+ + Glycerophosphoethanolamine + hexadecenoate  (cytosol_0)
   Genes: Glutamicibacter_sp._S1_bc1__testmultiplegenomes.RAST.CDS.30 or Glutamicibacter_sp._S1_bc1__testmultiplegenomes.RAST.CDS.2328

100. Lysophospholipase L1 (2-acylglycerophosphoethanolamine, n-C14:1) (periplasm), EC 3.1.1.5
   H2O + 1-Acyl-sn-glycero-3-phosphoethanolamine tetradec-7-enoyl <=> H+ + Glycerophosphoethanolamine + tetradecenoate  (cytosol_0)
   Genes: Glutamicibacter_sp._S1_bc1__testmultiplegenomes.RAST.CDS.2328 or Glutamicibacter_sp._S1_bc1__testmultiplegenomes.RAST.CDS.30

101. fatty-acid--CoA ligase (octadecenoate)
   ATP + CoA + octadecenoate => PPi + AMP + Octadecenoyl-CoA  (cytosol_0)
   Genes: Glutamicibacter_sp._S1_bc1__testmultiplegenomes.RAST.CDS.2394 or Glutamicibacter_sp._S1_bc1__testmultiplegenomes.RAST.CDS.1823 or Glutamicibacter_sp._S1_bc1__testmultiplegenomes.RAST.CDS.2762 or Glutamicibacter_sp._S1_bc1__testmultiplegenomes.RAST.CDS.1393 or Glutamicibacter_sp._S1_bc1__testmultiplegenomes.RAST.CDS.2438 or Glutamicibacter_sp._S1_bc1__testmultiplegenomes.RAST.CDS.661 or Glutamicibacter_sp._S1_bc1__testmultiplegenomes.RAST.CDS.1317 or Glutamicibacter_sp._S1_bc1__testmultiplegenomes.RAST.CDS.3294

102. DNA replication
   => DNA replication  (cytosol_0)
   Genes: Glutamicibacter_sp._S1_bc1__testmultiplegenomes.RAST.CDS.3400 or (Glutamicibacter_sp._S1_bc1__testmultiplegenomes.RAST.CDS.912 and Glutamicibacter_sp._S1_bc1__testmultiplegenomes.RAST.CDS.2509 and Glutamicibacter_sp._S1_bc1__testmultiplegenomes.RAST.CDS.63 and Glutamicibacter_sp._S1_bc1__testmultiplegenomes.RAST.CDS.49 and (Glutamicibacter_sp._S1_bc1__testmultiplegenomes.RAST.CDS.1355 or Glutamicibacter_sp._S1_bc1__testmultiplegenomes.RAST.CDS.1992) and (Glutamicibacter_sp._S1_bc1__testmultiplegenomes.RAST.CDS.1996 or Glutamicibacter_sp._S1_bc1__testmultiplegenomes.RAST.CDS.1995) and (Glutamicibacter_sp._S1_bc1__testmultiplegenomes.RAST.CDS.149 or Glutamicibacter_sp._S1_bc1__testmultiplegenomes.RAST.CDS.1947 or Glutamicibacter_sp._S1_bc1__testmultiplegenomes.RAST.CDS.318) and (Glutamicibacter_sp._S1_bc1__testmultiplegenomes.RAST.CDS.2317 or Glutamicibacter_sp._S1_bc1__testmultiplegenomes.RAST.CDS.2316) and Glutamicibacter_sp._S1_bc1__testmultiplegenomes.RAST.CDS.1991 and Glutamicibacter_sp._S1_bc1__testmultiplegenomes.RAST.CDS.3592 and Glutamicibacter_sp._S1_bc1__testmultiplegenomes.RAST.CDS.3273 and Glutamicibacter_sp._S1_bc1__testmultiplegenomes.RAST.CDS.3274 and Glutamicibacter_sp._S1_bc1__testmultiplegenomes.RAST.CDS.1997 and Glutamicibacter_sp._S1_bc1__testmultiplegenomes.RAST.CDS.508) or Glutamicibacter_sp._S1_bc1__testmultiplegenomes.RAST.CDS.2898